Alanine, aspartate and glutamate metabolism - Corynebacterium ulcerans 809
KEGG pathway cuc00250
Organism: Corynebacterium ulcerans 809 (Prokaryotes > Bacteria > Actinomycetota > Corynebacterium)
Genes are placed on KEGG's reference pathway by orthology. The organism may not use every step.
Class: Metabolism > Amino acid metabolism

GABA (gamma-Aminobutyrate) shunt (module M00027, partly present):
1) L-Glutamate => 4-Aminobutanoate. Reaction R00261. No gene is listed for this step.
2) 4-Aminobutanoate <=> Succinate semialdehyde. 4-Aminobutanoate + 2-Oxoglutarate <=> Succinate semialdehyde + L-Glutamate (R01648, EC 2.6.1.19). Catalysed by 4-aminobutyrate aminotransferase / (S)-3-amino-2-methylpropionate transaminase / 5-aminovalerate transaminase: gabT (CULC809_02153).
3) Succinate semialdehyde => Succinate. Succinate semialdehyde + NAD+ + H2O <=> Succinate + NADH + H+ (R00713, EC 1.2.1.16). Catalysed by succinate-semialdehyde dehydrogenase / glutarate-semialdehyde dehydrogenase: CULC809_00683, CULC809_02010, gabD (CULC809_02152), CULC809_02155. Alternatively: Succinate semialdehyde + NADP+ + H2O <=> Succinate + NADPH + H+ (R00714, EC 1.2.1.16, 1.2.1.79). Catalysed by succinate-semialdehyde dehydrogenase / glutarate-semialdehyde dehydrogenase: CULC809_00683, CULC809_02010, gabD, CULC809_02155.

Further reactions:
L-Glutamate <=> Ammonia + 2-Oxoglutarate. L-Glutamate + NADP+ + H2O <=> 2-Oxoglutarate + Ammonia + NADPH + H+ (R00248, EC 1.4.1.4). Catalysed by glutamate dehydrogenase (NADP+): gdh (CULC809_01445).
L-Glutamate => L-Glutamine. ATP + L-Glutamate + Ammonia <=> ADP + Orthophosphate + L-Glutamine (R00253, EC 6.3.1.2). Catalysed by glutamine synthetase: glnA2 (CULC809_01552), glnA1 (CULC809_01567).
L-Glutamine => Ammonia + L-Glutamate. L-Glutamine + H2O <=> L-Glutamate + Ammonia (R00256, EC 3.5.1.2, 6.3.5.5). Catalysed by carbamoyl-phosphate synthase large subunit: carB (CULC809_01230); carbamoyl-phosphate synthase small subunit: carA (CULC809_01231); phosphoribosylformylglycinamidine synthase subunit PurQ / glutaminase: purQ (CULC809_01802).
L-Glutamine => Carbamoyl phosphate. 2 ATP + L-Glutamine + HCO3- + H2O <=> 2 ADP + Orthophosphate + L-Glutamate + Carbamoyl phosphate (R00575, EC 6.3.5.5). Catalysed by carbamoyl-phosphate synthase large subunit: carB; carbamoyl-phosphate synthase small subunit: carA.
L-Glutamine => D-Glucosamine 6-phosphate. L-Glutamine + D-Fructose 6-phosphate <=> L-Glutamate + D-Glucosamine 6-phosphate (R00768, EC 2.6.1.16). Catalysed by glutamine---fructose-6-phosphate transaminase (isomerizing): glmS (CULC809_01592).
L-Glutamine => 5-Phosphoribosylamine. 5-Phosphoribosylamine + Diphosphate + L-Glutamate <=> L-Glutamine + 5-Phospho-alpha-D-ribose 1-diphosphate + H2O (R01072, EC 2.4.2.14). Catalysed by amidophosphoribosyltransferase: purF (CULC809_01796).
L-Alanine <=> Pyruvate. L-Alanine + 2-Oxoglutarate <=> Pyruvate + L-Glutamate (R00258, EC 2.6.1.2). Catalysed by alanine-synthesizing transaminase: aspC (CULC809_02003).
Pyruvate => L-Alanine. L-Alanine + NAD+ + H2O <=> Pyruvate + Ammonia + NADH + H+ (R00396, EC 1.4.1.1). Catalysed by alanine dehydrogenase: ald (CULC809_01444).
L-Asparagine => L-Aspartate. L-Asparagine + H2O <=> L-Aspartate + Ammonia (R00485, EC 3.5.1.1). Catalysed by L-asparaginase: ansA1 (CULC809_00414), ansA2 (CULC809_01485).
L-Aspartate => Fumarate. L-Aspartate <=> Fumarate + Ammonia (R00490, EC 4.3.1.1). Catalysed by aspartate ammonia-lyase: aspA (CULC809_01102).
L-Aspartate <=> L-Asparagine. ATP + L-Aspartate + L-Glutamine + H2O <=> AMP + Diphosphate + L-Asparagine + L-Glutamate (R00578, EC 6.3.5.4). Catalysed by asparagine synthase (glutamine-hydrolysing): asnB (CULC809_01529).
L-Aspartate => N6-(1,2-Dicarboxyethyl)-AMP. GTP + IMP + L-Aspartate <=> GDP + Orthophosphate + N6-(1,2-Dicarboxyethyl)-AMP (R01135, EC 6.3.4.4). Catalysed by adenylosuccinate synthase: purA (CULC809_01930).
N6-(1,2-Dicarboxyethyl)-AMP => Fumarate. N6-(1,2-Dicarboxyethyl)-AMP <=> Fumarate + AMP (R01083, EC 4.3.2.2). Catalysed by adenylosuccinate lyase: purB (CULC809_01807).
L-Aspartate => N-Carbamoyl-L-aspartate. Carbamoyl phosphate + L-Aspartate <=> Orthophosphate + N-Carbamoyl-L-aspartate (R01397, EC 2.1.3.2). Catalysed by aspartate carbamoyltransferase catalytic subunit: pyrB (CULC809_01233).
L-Aspartate => N-(L-Arginino)succinate. ATP + L-Citrulline + L-Aspartate <=> AMP + Diphosphate + N-(L-Arginino)succinate (R01954, EC 6.3.4.5). Catalysed by argininosuccinate synthase: argG (CULC809_01010).
N-(L-Arginino)succinate => Fumarate. N-(L-Arginino)succinate <=> Fumarate + L-Arginine (R01086, EC 4.3.2.1). Catalysed by argininosuccinate lyase: argH (CULC809_01011).

Compounds on the reference map, across all species:
Ammonia; Pyruvate; L-Glutamate; 2-Oxoglutarate; Oxaloacetate; L-Alanine; Succinate; L-Aspartate; L-Glutamine; Fumarate; L-Asparagine; Citrate; Carbamoyl phosphate; Succinate semialdehyde; 4-Aminobutanoate; D-Glucosamine 6-phosphate; D-Aspartate; N-Carbamoyl-L-aspartate; 2-Oxoglutaramate; N-Acetyl-L-aspartate; 2-Oxosuccinamate; 5-Phosphoribosylamine; N-(L-Arginino)succinate; N6-(1,2-Dicarboxyethyl)-AMP; (S)-1-Pyrroline-5-carboxylate; N-Acetylaspartylglutamate; beta-Citryl-L-glutamate; N-Acetylaspartylglutamylglutamate

Related pathways:
Glycolysis / Gluconeogenesis; Citrate cycle (TCA cycle); Arginine biosynthesis; Purine metabolism; Pyrimidine metabolism; Glycine, serine and threonine metabolism; Monobactam biosynthesis; Lysine biosynthesis; Arginine and proline metabolism; Histidine metabolism; beta-Alanine metabolism; Cyanoamino acid metabolism; D-Amino acid metabolism; Glutathione metabolism; Amino sugar and nucleotide sugar metabolism; Pyruvate metabolism; Glyoxylate and dicarboxylate metabolism; Butanoate metabolism; C5-Branched dibasic acid metabolism; Nicotinate and nicotinamide metabolism; Pantothenate and CoA biosynthesis; Porphyrin metabolism; Nitrogen metabolism
